# Secondary metabolism > terpenoids > carotenoid biosynthesis > xanthophylls > neoxanthin synthase (ABA4)

Organism: Capsicum annuum
Source: MapMan bin assignment (PLAZA 5.0)

Genes assigned to this bin (2):
- CAN.G225.4
- CAN.G625.24

Identifier: 9.1.6.2.4
Parent bin: Secondary metabolism > terpenoids > carotenoid biosynthesis > xanthophylls
